MapMan bin: Chromatin organisation > post-translational histone modification > histone acetylation > NuA4 histone acetyltransferase complex > module shared with NuA4/SWR1 complexes
Species: Beta vulgaris subsp. vulgaris
Database: MapMan bin assignment (MapMan store resource 534)
Identifier: 12.3.2.1.5
Parent bin: Chromatin organisation > post-translational histone modification > histone acetylation > NuA4 histone acetyltransferase complex
Child terms with annotated genes: Chromatin organisation > post-translational histone modification > histone acetylation > NuA4 histone acetyltransferase complex > module shared with NuA4/SWR1 complexes > component ARP4 (1); Chromatin organisation > post-translational histone modification > histone acetylation > NuA4 histone acetyltransferase complex > module shared with NuA4/SWR1 complexes > component YAF9 (1); Chromatin organisation > post-translational histone modification > histone acetylation > NuA4 histone acetyltransferase complex > module shared with NuA4/SWR1 complexes > recruitment factor component SWC4 (1)

Chromatin organisation > post-translational histone modification > histone acetylation > NuA4 histone acetyltransferase complex > module shared with NuA4/SWR1 complexes > component ARP4 (1):
bv5_110760_eqpe

Chromatin organisation > post-translational histone modification > histone acetylation > NuA4 histone acetyltransferase complex > module shared with NuA4/SWR1 complexes > component YAF9 (1):
bv6_130030_yoiy

Chromatin organisation > post-translational histone modification > histone acetylation > NuA4 histone acetyltransferase complex > module shared with NuA4/SWR1 complexes > recruitment factor component SWC4 (1):
bv5_122550_anjp
